One subsystem of Gut microbiome atlas model msp_0260, a genome-scale metabolic model of Prevotella lascolaii (metagenomic species pangenome msp_0260): 17 reactions.
The model file names no subsystems; reactions are grouped by the subsystem or pathway that their identifiers have in BiGG, VMH, KEGG or MetaCyc, so a group may be only a fragment of its pathway.

reaction | equation | compartment | EC | gene rule | PMID
(R)-Mevalonate:NAD+ oxidoreductase (CoA-acetylating) | 2 NAD + CoA + Mevalonic acid ⇌ 2 NADH + 2 H+ + HMG-CoA | cytosol | 1.1.1.88 | - | -
ATP:(R)-5-phosphomevalonate phosphotransferase | ATP + 5-phosphomevalonate ⇌ ADP + 5-diphosphomevalonate | cytosol | 2.7.4.2 | - | -
ATP:(R)-5-diphosphomevalonate carboxy-lyase (dehydrating) | ATP + 5-diphosphomevalonate → ADP + Phosphate + CO2 + Isopentenyldiphosphate | cytosol | 4.1.1.33 | - | -
Isopentenyl-diphosphate delta3-delta2-isomerase | Isopentenyldiphosphate ⇌ DMAPP | cytosol | 5.3.3.2 | - | -
Dimethylallyl-diphosphate:isopentenyl-diphosphate | Isopentenyldiphosphate + DMAPP → PPi + Geranyldiphosphate | cytosol | 2.5.1.1, 2.5.1.10, 2.5.1.29 | - | -
Geranyl-diphosphate:isopentenyl-diphosphate geranyltrans-transferase | Isopentenyldiphosphate + Geranyldiphosphate → PPi + Farnesyldiphosphate | cytosol | 2.5.1.1, 2.5.1.10, 2.5.1.29 | - | -
trans,trans-Farnesyl-diphosphate:isopentenyl-diphosphate | Isopentenyldiphosphate + Farnesyldiphosphate → PPi + Geranylgeranyl diphosphate | cytosol | 2.5.1.29 | - | -
Hexaprenyl-pyrophosphate-synthase | 3 Isopentenyldiphosphate + Farnesyldiphosphate → 3 PPi + all-trans-Hexaprenyl diphosphate | cytosol | 2.5.1.83 | - | -
di-trans,poly-cis-Decaprenyl-diphosphate:isopentenyl-diphosphate | 7 Isopentenyldiphosphate + trans,trans,cis-Geranylgeranyl diphosphate → 7 PPi + Bactoprenyl diphosphate | cytosol | 2.5.1.31 | - | -
2-trans,6-trans-farnesol:NADP+ 1-oxidoreductase | NADPH + H+ + 2-trans,6-trans-Farnesal → NADP + 2-trans,6-trans-Farnesol | cytosol | 1.1.1.216 | - | -
CTP: 2-C-Methyl-D-erythritol 4-phosphate cytidylyltransferase | CTP + 2-C-methyl-D-erythritol4-phosphate ⇌ PPi + 4--cytidine5-diphospho-2-C-methyl-D-erythritol | cytosol | 2.7.7.60 | - | -
ATP: 4-(Cytidine 5'-diphospho)-2-C-methyl-D-erythritol | ATP + 4--cytidine5-diphospho-2-C-methyl-D-erythritol ⇌ ADP + 2-phospho-4--cytidine5-diphospho-2-C-methyl-D-erythritol | cytosol | 2.7.1.148 | - | -
2-Phospho-4-(cytidine 5'-diphospho)-2-C-methyl-D-erythritol | CMP + 2-C-methyl-D-erythritol2-4-cyclodiphosphate → 2-phospho-4--cytidine5-diphospho-2-C-methyl-D-erythritol | cytosol | 4.6.1.12 | - | -
1-Deoxy-D-xylulose-5-phosphate isomeroreductase | NADP + 2-C-methyl-D-erythritol4-phosphate ⇌ NADPH + H+ + 1-deoxy-D-xylulose5-phosphate | cytosol | 1.1.1.267 | - | -
(E)-4-hydroxy-3-methylbut-2-en-1-yl-diphosphate:oxidized ferredoxinoxidoreductase (hydrating) | 2-C-methyl-D-erythritol2-4-cyclodiphosphate + 2 Reducedferredoxin ⇌ H2O + 1-Hydroxy-2-methyl-2-butenyl 4-diphosphate + 2 Oxidizedferredoxin | cytosol | 1.17.7.1 | - | -
isopentenyl-diphosphate:NAD(P)+ oxidoreductase | NADPH + H+ + 1-Hydroxy-2-methyl-2-butenyl 4-diphosphate → H2O + NADP + Isopentenyldiphosphate | cytosol | 1.17.1.2 | - | -
1-hydroxy-2-methyl-2-(E)-butenyl 4-diphosphate reductase (dmpp) | NADH + H+ + 1-Hydroxy-2-methyl-2-butenyl 4-diphosphate → H2O + NAD + DMAPP | cytosol | 1.17.1.2 | - | -

Subsystem: Terpenoid backbone biosynthesis